7,8-dihydroneopterin triphosphate biosynthesis in Phocaeicola massiliensis B84634 = Timone 84634 = DSM 17679 = JCM 13223

Class: Cofactor biosynthesis. Proteins placed by automatic annotation (unreviewed entries).

Sub-pathway: 7,8-dihydroneopterin triphosphate from GTP
Step 1 of 1: GTP cyclohydrolase I (EC 3.5.4.16). Genes: folE (HMPREF1534_02422, U6RBW3)
  GTP + H2O = 7,8-dihydroneopterin 3'-triphosphate + formate + H(+) [RHEA:17473]
